Flavobacterium_frigidarium_S26_bc22_testmultiplegenomes (TheMEMOLab/SalmonMicrobialGenomeAtlas_SMGA): Starch and sucrose metabolism
Organism: Flavobacterium frigidarium
5 reactions and 5 genes.

reaction | equation | compartment | EC | gene rule | PMID
BGLA: 1,4-beta-D-Glucan glucohydrolase | cellobiose + H2O => 2 D-glucose | cytosol | 3.2.1.21, 3.2.1.74 | Flavobacterium_frigidarium_S26_bc22__testmultiplegenomes.RAST.CDS.2641 or Flavobacterium_frigidarium_S26_bc22__testmultiplegenomes.RAST.CDS.2824 or Flavobacterium_frigidarium_S26_bc22__testmultiplegenomes.RAST.CDS.2269 | -
MLTP4: Maltose phosphorylase | Maltose + phosphate <=> beta D-Glucose 1-phosphate + D-glucose | cytosol | - | Flavobacterium_frigidarium_S26_bc22__testmultiplegenomes.RAST.CDS.1307 | -
TREGLUDR2: alpha,alpha-Trehalose:orthophosphate beta-D-glucosyltransferase | phosphate + Trehalose <=> beta D-Glucose 1-phosphate + D-glucose | cytosol | - | Flavobacterium_frigidarium_S26_bc22__testmultiplegenomes.RAST.CDS.1307 | -
TRE6PS: alpha,alpha-trehalose-phosphate synthase (UDP-forming) | D-Glucose 6-phosphate + UDPglucose => H+ + alpha,alpha-Trehalose 6-phosphate + UDP | cytosol | 2.4.1.15 | Flavobacterium_frigidarium_S26_bc22__testmultiplegenomes.RAST.CDS.112 | -
TRE6PP: trehalose-phosphatase | H2O + alpha,alpha-Trehalose 6-phosphate => phosphate + Trehalose | cytosol | 3.1.3.12 | Flavobacterium_frigidarium_S26_bc22__testmultiplegenomes.RAST.CDS.112 | -